NAD biosynthesis in Allomuricauda ruestringensis DSM 13258

Genome GCF_000224085.1 (Bacteroidota); 7 of 9 orthologous groups present.

- NadB, Aspartate oxidase (COG0029; EC 1.4.3.16): MURRU_RS14425 (WP_014034211.1, 522 aa)
- NadA, Quinolinate synthase (COG0379; EC 2.5.1.72): MURRU_RS14420 (WP_014034210.1, 321 aa)
- NadC, Nicotinate-nucleotide pyrophosphorylase (COG0157; EC 2.4.2.19): MURRU_RS00155 (WP_014031374.1, 285 aa)
- NadD, Nicotinate mononucleotide adenylyltransferase (COG1057; EC 2.7.7.18): MURRU_RS07520 (WP_014032853.1, 194 aa)
- NadE, NAD+ synthase (COG0171; EC 6.3.1.5): MURRU_RS09865 (WP_014033320.1, 262 aa)
- PncC, Nicotinamide mononucleotide deamidase (COG1546; EC 3.5.1.42): MURRU_RS10900 (WP_014033524.1, 416 aa)
- NadR3, Ribosylnicotinamide kinase (COG3172; EC 2.7.1.22): MURRU_RS05120 (WP_014032365.1, 189 aa)
Not found in this genome: PncB (COG1488), NadR (COG1056)
